# Quorum sensing - Polaribacter pectinis
KEGG pathway ppec02024
Organism: Polaribacter pectinis (Prokaryotes > Bacteria > Bacteroidota > Polaribacter)
Genes are placed on KEGG's reference pathway by orthology. The organism may not use every step.
Only part of this genome's gene assignments is listed here.
Class: Cellular Processes > Cellular community - prokaryotes

Genes
  H9W90_09010: anthranilate synthase component I family protein [K01657; EC 4.1.3.27]
  H9W90_09015: aminodeoxychorismate/anthranilate synthase component II [K01658; EC 4.1.3.27]
  H9W90_05510: long-chain fatty acid--CoA ligase [K01897; EC 6.2.1.3]
  H9W90_05515: long-chain fatty acid--CoA ligase [K01897; EC 6.2.1.3]
  secA (H9W90_02955): preprotein translocase subunit SecA [K03070; EC 7.4.2.8]
  secE (H9W90_02195): preprotein translocase subunit SecE [K03073]
  secG (H9W90_09865): preprotein translocase subunit SecG [K03075]
  secY (H9W90_08370): preprotein translocase subunit SecY [K03076]
  ffh (H9W90_03285): signal recognition particle protein [K03106; EC 3.6.5.4]
  ftsY (H9W90_02880): fused signal recognition particle receptor [K03110]
  yajC (H9W90_05840): preprotein translocase subunit YajC [K03210]
  yidC (H9W90_04050): YidC/Oxa1 family membrane protein insertase [K03217]
  ribD (H9W90_06760): bifunctional diaminohydroxyphosphoribosylaminopyrimidine deaminase/5-amino-6-(5-phosphoribosylamino)uracil reductase RibD [K11752; EC 3.5.4.26, 1.1.1.193]
  secDF (H9W90_09115): SecD/SecF fusion protein [K12257]
  H9W90_12880: N-acyl homoserine lactonase family protein [K13075; EC 3.1.1.81]
